Pathway: Aminoacyl-tRNA biosynthesis - Salinicoccus bachuensis
KEGG pathway sbah00970
Organism: Salinicoccus bachuensis (Prokaryotes > Bacteria > Bacilli > Salinicoccus)
Derived from the reference map by orthology, which does not show that the pathway is active here.
Only part of this genome's gene assignments is listed here.
Class: Genetic Information Processing > Translation

[Reactions]
  L-Tyrosine => L-Tyrosyl-tRNA(Tyr). ATP + L-Tyrosine + tRNA(Tyr) <=> AMP + Diphosphate + L-Tyrosyl-tRNA(Tyr) (R02918, EC 6.1.1.1). Catalysed by tyrosyl-tRNA synthetase: tyrS (RQP18_08075).
  L-Alanine => L-Alanyl-tRNA. ATP + L-Alanine + tRNA(Ala) <=> AMP + Diphosphate + L-Alanyl-tRNA (R03038, EC 6.1.1.7). Catalysed by alanyl-tRNA synthetase: alaS (RQP18_05900).
  L-Arginine => L-Arginyl-tRNA(Arg). ATP + L-Arginine + tRNA(Arg) <=> AMP + Diphosphate + L-Arginyl-tRNA(Arg) (R03646, EC 6.1.1.19). Catalysed by arginyl-tRNA synthetase: argS (RQP18_12310).
  L-Asparagine => L-Asparaginyl-tRNA(Asn). ATP + L-Asparagine + tRNA(Asn) <=> AMP + Diphosphate + L-Asparaginyl-tRNA(Asn) (R03648, EC 6.1.1.22). Catalysed by asparaginyl-tRNA synthetase: asnS (RQP18_07060).
  L-Asparaginyl-tRNA(Asn) => L-Aspartyl-tRNA(Asn). L-Asparaginyl-tRNA(Asn) + L-Glutamate + Orthophosphate + ADP <=> L-Aspartyl-tRNA(Asn) + L-Glutamine + ATP + H2O (R04212, EC 6.3.5.6). Catalysed by aspartyl-tRNA(Asn)/glutamyl-tRNA(Gln) amidotransferase subunit A: gatA (RQP18_09180); aspartyl-tRNA(Asn)/glutamyl-tRNA(Gln) amidotransferase subunit B: gatB (RQP18_09175); aspartyl-tRNA(Asn)/glutamyl-tRNA(Gln) amidotransferase subunit C: gatC (RQP18_09185).
  L-Cysteine => L-Cysteinyl-tRNA(Cys). ATP + L-Cysteine + tRNA(Cys) <=> AMP + Diphosphate + L-Cysteinyl-tRNA(Cys) (R03650, EC 6.1.1.16). Catalysed by cysteinyl-tRNA synthetase: cysS (RQP18_12565).
  L-Glutamate => L-Glutamyl-tRNA(Gln). ATP + L-Glutamate + tRNA(Gln) <=> AMP + Diphosphate + L-Glutamyl-tRNA(Gln) (R03651, EC 6.1.1.24). Catalysed by nondiscriminating glutamyl-tRNA synthetase: gltX (RQP18_12575).
  Glutaminyl-tRNA => L-Glutamyl-tRNA(Gln). Glutaminyl-tRNA + L-Glutamate + Orthophosphate + ADP <=> L-Glutamyl-tRNA(Gln) + L-Glutamine + ATP + H2O (R03905, EC 6.3.5.7). Catalysed by aspartyl-tRNA(Asn)/glutamyl-tRNA(Gln) amidotransferase subunit A: gatA; aspartyl-tRNA(Asn)/glutamyl-tRNA(Gln) amidotransferase subunit B: gatB; aspartyl-tRNA(Asn)/glutamyl-tRNA(Gln) amidotransferase subunit C: gatC.
  Glycine => Glycyl-tRNA(Gly). ATP + Glycine + tRNA(Gly) <=> AMP + Diphosphate + Glycyl-tRNA(Gly) (R03654, EC 6.1.1.14). Catalysed by glycyl-tRNA synthetase: RQP18_06410.
  L-Histidine => L-Histidyl-tRNA(His). ATP + L-Histidine + tRNA(His) <=> AMP + Diphosphate + L-Histidyl-tRNA(His) (R03655, EC 6.1.1.21). Catalysed by histidyl-tRNA synthetase: hisS (RQP18_05825).
  L-Isoleucine => L-Isoleucyl-tRNA(Ile). ATP + L-Isoleucine + tRNA(Ile) <=> AMP + Diphosphate + L-Isoleucyl-tRNA(Ile) (R03656, EC 6.1.1.5). Catalysed by isoleucyl-tRNA synthetase: ileS (RQP18_04775).
  L-Leucine => L-Leucyl-tRNA. ATP + L-Leucine + tRNA(Leu) <=> AMP + Diphosphate + L-Leucyl-tRNA (R03657, EC 6.1.1.4). Catalysed by leucyl-tRNA synthetase: leuS (RQP18_08210).
  L-Lysine => L-Lysyl-tRNA. ATP + L-Lysine + tRNA(Lys) <=> AMP + Diphosphate + L-Lysyl-tRNA (R03658, EC 6.1.1.6). Catalysed by lysyl-tRNA synthetase, class II: lysS (RQP18_12765).
  L-Methionine => L-Methionyl-tRNA. ATP + L-Methionine + tRNA(Met) <=> AMP + Diphosphate + L-Methionyl-tRNA (R03659, EC 6.1.1.10). Catalysed by methionyl-tRNA synthetase: metG (RQP18_12920).
  L-Methionyl-tRNA + 10-Formyltetrahydrofolate <=> Tetrahydrofolate + N-Formylmethionyl-tRNA (R03940, EC 2.1.2.9). Catalysed by methionyl-tRNA formyltransferase: fmt (RQP18_04895).
  L-Phenylalanine => L-Phenylalanyl-tRNA(Phe). ATP + L-Phenylalanine + tRNA(Phe) <=> AMP + Diphosphate + L-Phenylalanyl-tRNA(Phe) (R03660, EC 6.1.1.20). Catalysed by phenylalanyl-tRNA synthetase alpha chain: pheS (RQP18_07635); phenylalanyl-tRNA synthetase beta chain: pheT (RQP18_07630).
  L-Proline => L-Prolyl-tRNA(Pro). ATP + L-Proline + tRNA(Pro) <=> AMP + Diphosphate + L-Prolyl-tRNA(Pro) (R03661, EC 6.1.1.15). Catalysed by prolyl-tRNA synthetase: RQP18_05175.
  L-Serine => L-Seryl-tRNA(Ser). ATP + L-Serine + tRNA(Ser) <=> AMP + Diphosphate + L-Seryl-tRNA(Ser) (R03662, EC 6.1.1.11). Catalysed by seryl-tRNA synthetase: serS (RQP18_00055).
  L-Threonine => L-Threonyl-tRNA(Thr). ATP + L-Threonine + tRNA(Thr) <=> AMP + Diphosphate + L-Threonyl-tRNA(Thr) (R03663, EC 6.1.1.3). Catalysed by threonyl-tRNA synthetase: thrS (RQP18_07670).
  L-Tryptophan => L-Tryptophanyl-tRNA(Trp). ATP + L-Tryptophan + tRNA(Trp) <=> AMP + Diphosphate + L-Tryptophanyl-tRNA(Trp) (R03664, EC 6.1.1.2). Catalysed by tryptophanyl-tRNA synthetase: trpS (RQP18_02905).
  L-Valine => L-Valyl-tRNA(Val). ATP + L-Valine + tRNA(Val) <=> AMP + Diphosphate + L-Valyl-tRNA(Val) (R03665, EC 6.1.1.9). Catalysed by valyl-tRNA synthetase: RQP18_07450.
  L-Aspartate => L-Aspartyl-tRNA(Asp). tRNA(Asp) + L-Aspartate + ATP <=> L-Aspartyl-tRNA(Asp) + Diphosphate + AMP (R05577, EC 6.1.1.12). Catalysed by aspartyl-tRNA synthetase: aspS (RQP18_05830).
  L-Glutamate => L-Glutamyl-tRNA(Glu). tRNA(Glu) + L-Glutamate + ATP <=> L-Glutamyl-tRNA(Glu) + Diphosphate + AMP (R05578, EC 6.1.1.24). Catalysed by nondiscriminating glutamyl-tRNA synthetase: gltX.
  L-Serine => L-Seryl-tRNA(Sec). ATP + L-Serine + tRNA(Sec) <=> AMP + Diphosphate + L-Seryl-tRNA(Sec) (R08218, EC 6.1.1.11). Catalysed by seryl-tRNA synthetase: serS.

[Other genes on the map]
  RQP18_01435: tRNA-Asn [K14220]
  RQP18_00090: tRNA-Asp [K14221]
  RQP18_08750: tRNA-Asp [K14221]
  RQP18_08715: tRNA-Cys [K14222]
  RQP18_08380: tRNA-His [K14226]
  RQP18_08835: tRNA-Ile [K14227]
  RQP18_08745: tRNA-Phe [K14231]
  RQP18_12735: tRNA-Pro [K14232]
  RQP18_08735: tRNA-Tyr [K14236]
